Homologous recombination - Treponema pedis
KEGG pathway tped03440
Organism: Treponema pedis (Prokaryotes > Bacteria > Spirochaetota > Treponema)
The steps and any description are KEGG's general ones. This genome's genes are matched to them by orthology.
Class: Genetic Information Processing > Replication and repair

## Genes
- recJ (TPE_1778): single-stranded-DNA-specific exonuclease RecJ [K07462; EC 3.1.-.-]
- TPE_0942: single-stranded DNA-binding protein [K03111]
- ssb (TPE_1446): single-strand binding protein [K03111]
- recF (TPE_0777): DNA replication and repair protein RecF [K03629]
- recR (TPE_2721): recombination protein RecR [K06187]
- recA (TPE_1118): recombinase A [K03553]
- polA (TPE_1752): DNA polymerase I [K02335; EC 2.7.7.7]
- ruvA (TPE_0400): Holliday junction DNA helicase RuvA [K03550]
- ruvB (TPE_1962): Holliday junction DNA helicase RuvB [K03551; EC 5.6.2.4]
- ruvC (TPE_0401): crossover junction endodeoxyribonuclease RuvC [K01159; EC 3.1.21.10]
- recG (TPE_0834): ATP-dependent DNA helicase RecG [K03655; EC 5.6.2.4]
- TPE_2667: transcriptional regulator [K03655; EC 5.6.2.4]
- dnaE (TPE_0894): DNA polymerase III subunit alpha [K02337; EC 2.7.7.7]
- dnaN (TPE_0776): DNA polymerase III subunit beta [K02338; EC 2.7.7.7]
- TPE_0539: DNA polymerase III subunits gamma and tau [K02343; EC 2.7.7.7]
- TPE_2587: DNA polymerase III [K02343; EC 2.7.7.7]
- TPE_0964: DNA polymerase III subunit delta [K02340; EC 2.7.7.7]
- TPE_2215: DNA polymerase III [K02342; EC 2.7.7.7]
- priA (TPE_2351): primosomal protein N' [K04066; EC 5.6.2.4]
